Inorganic Ion Transport and Metabolism in Pseudomonas balearica DSM 6083 DSM6083 SP1402
Subsystem of EMBL GEMs Pseudomonas balearica DSM 6083 DSM6083 SP1402, a genome-scale metabolic model of Pseudomonas balearica DSM 6083 DSM6083 SP1402. It holds 37 reactions and 37 genes.
The model file names no subsystems; reactions are grouped by the subsystem or pathway that their identifiers have in BiGG, VMH, KEGG or MetaCyc, so a group may be only a fragment of its pathway.

reaction | equation | compartment | EC | gene rule | PMID
ASR: Arsenate reductase | Arsenate + 2 Reduced glutathione -> Arsenite + Oxidized glutathione + H2O | cytosol | 1.20.4.1 | arsC [WP_043221274_1] | -
CAt6pp: Calcium / sodium antiporter (1:1) | Calcium [cytosol] + Sodium [periplasm] <-> Sodium [cytosol] + Calcium [periplasm] | several | - | CL52_RS16040 [WP_043221756_1] or CL52_RS16045 [WP_043221758_1] | -
CLt3_2pp: Chloride transport out via proton antiport (2:1) (periplasm) | H+ [cytosol] + 2 Chloride [periplasm] -> 2 Chloride [cytosol] + H+ [periplasm] | several | - | - | -
CU1Opp: Cuprous Oxidase (Cu+1) | 4 Cu+ + 4 H+ + O2 -> 4 Cu2+ + 2 H2O | periplasm | 1.16.3 | CL52_RS06080 [WP_043219116_1] or CL52_RS06290 [WP_043219154_1] | -
CU2tpp: Copper transport in via permease (no H+) | Cu2+ [periplasm] -> Cu2+ [cytosol] | several | - | CL52_RS11950 [WP_041105746_1] | -
FDMO2: FMNH2-dependent monooxygenase (methanesulfonate) | Reduced FMN + Methanesulfonate + O2 -> Formaldehyde + FMN + H+ + H2O + Sulfite | cytosol | 1.14.14.5 | - | -
FEENTERtex: Enterochelin transport (secretion periplasm) | Enterochelin [periplasm] + H+ [periplasm] -> H+ [cytosol] + Enterochelin [extracellular space] | several | - | CL52_RS18080 [WP_043222217_1] | -
MG2uabcpp: Magnesium (Mg+2) ABC transporter (ubtake, periplasm) | ATP [cytosol] + H2O [cytosol] + Magnesium [periplasm] -> ADP [cytosol] + H+ [cytosol] + Magnesium [cytosol] + Phosphate [cytosol] | several | 3.6.3.2 | mgtE [WP_043219231_1] or CL52_RS15655 [WP_082041994_1] | -
MOBDabcpp: Molybdate transport via ABC system (periplasm) | ATP [cytosol] + H2O [cytosol] + Molybdate [periplasm] -> ADP [cytosol] + H+ [cytosol] + Molybdate [cytosol] + Phosphate [cytosol] | several | 3.6.3.29 | modC [WP_043219213_1] and modB [WP_043219215_1] and modA [WP_043219216_1] | -
NAt3_2pp: Sodium proton antiporter (H:NA is 2) (periplasm) | Sodium [cytosol] + 2 H+ [periplasm] -> 2 H+ [cytosol] + Sodium [periplasm] | several | - | nhaA [WP_043220375_1] | -
NAt3pp: Sodium transport out via proton antiport (cytoplasm to periplasm) | Sodium [cytosol] + H+ [periplasm] -> H+ [cytosol] + Sodium [periplasm] | several | - | CL52_RS16875 [WP_043221967_1] or CL52_RS17025 [WP_043221999_1] | -
NH4tpp: Ammonia reversible transport (periplasm) | Ammonium [periplasm] <-> Ammonium [cytosol] | several | - | CL52_RS02285 [WP_043218201_1] (can also be spontaneous) | -
NI2t3pp: Nickle (Ni+2) transport out via proton antiport (periplasm) | Nickel [cytosol] + H+ [periplasm] -> H+ [cytosol] + Nickel [periplasm] | several | - | CL52_RS02970 [WP_003292671_1] or CL52_RS02865 [WP_043218426_1] or dmeF [WP_043221600_1] | -
NO3t7pp: Nitrate transport in via nitrite antiport (periplasm) | Nitrite [cytosol] + Nitrate [periplasm] -> Nitrate [cytosol] + Nitrite [periplasm] | several | - | CL52_RS03625 [WP_041103697_1] | -
O2tpp: O2 transport via diffusion (periplasm) | O2 [periplasm] <-> O2 [cytosol] | several | - | none (spontaneous) | -
PIuabcpp: Phosphate transport via ABC system (uptake, periplasm) | ATP [cytosol] + H2O [cytosol] + Phosphate [periplasm] -> ADP [cytosol] + H+ [cytosol] + 2 Phosphate [cytosol] | several | 3.6.3.27 | CL52_RS01415 [WP_043217968_1] and CL52_RS01420 [WP_043217969_1] and pstA [WP_043217972_1] and pstB [WP_043217974_1] | -
SALCHS4FEabcpp: Salmochelin S4 Fe III transport via ABC system periplasm | ATP [cytosol] + H2O [cytosol] + Salmochelin-S4-Fe-III [periplasm] -> ADP [cytosol] + H+ [cytosol] + Phosphate [cytosol] + Salmochelin-S4-Fe-III [cytosol] | several | - | - | -
SALCHS4FER3: Salmochelin S4 Fe III reduction Fe III unloading | Reduced riboflavin + 2 Salmochelin-S4-Fe-III -> 2 Fe2+ + 2 H+ + Riboflavin + 2 Salmochelin-S4 | cytosol | - | - | -
FE2t3pp: Iron (Fe+2) transport out via proton antiport (periplasm) | Fe2+ [cytosol] + H+ [periplasm] -> H+ [cytosol] + Fe2+ [periplasm] | several | - | CL52_RS02865 [WP_043218426_1] | -
FE2abcpp: Iron (II) transport via ABC system (periplasm) | ATP [cytosol] + H2O [cytosol] + Fe2+ [periplasm] -> ADP [cytosol] + Fe2+ [cytosol] + H+ [cytosol] + Phosphate [cytosol] | several | - | hflX [WP_043218507_1] or CL52_RS06230 [WP_043219141_1] | -
FE2tpp: Iron (+2) transport in via permease (no H+) | Fe2+ [periplasm] -> Fe2+ [cytosol] | several | - | CL52_RS11950 [WP_041105746_1] | -
FEROpp: Ferroxidase | 4 Fe2+ + 4 H+ + O2 -> 4 Fe3+ + 2 H2O | periplasm | 1.16.3.1 | CL52_RS06080 [WP_043219116_1] or CL52_RS06290 [WP_043219154_1] | -
SALCHS4tex: Salmochelin S4 transport secretion periplasm | H+ [periplasm] + Salmochelin-S4 [periplasm] -> H+ [cytosol] + Salmochelin-S4 [extracellular space] | several | - | - | -
SO4t2pp: Sulfate transport in via proton symport (periplasm to cytoplasm) | H+ [periplasm] + Sulfate [periplasm] -> H+ [cytosol] + Sulfate [cytosol] | several | - | dauA [WP_043221660_1] | -
SULabcpp: Sulfate transport via ABC system (periplasm) | ATP [cytosol] + H2O [cytosol] + Sulfate [periplasm] -> ADP [cytosol] + H+ [cytosol] + Phosphate [cytosol] + Sulfate [cytosol] | several | 3.6.3.25 | (modC [WP_043219213_1] and modB [WP_043219215_1] and modA [WP_043219216_1]) or (CL52_RS13400 [WP_043221224_1] and cysT [WP_043221226_1] and cysW [WP_043221229_1] and CL52_RS13415 [WP_043221231_1]) | -
TSULabcpp: Thiosulfate transport via ABC system (periplasm) | ATP [cytosol] + H2O [cytosol] + Thiosulfate [periplasm] -> ADP [cytosol] + H+ [cytosol] + Phosphate [cytosol] + Thiosulfate [cytosol] | several | 3.6.3.25 | CL52_RS13400 [WP_043221224_1] and cysT [WP_043221226_1] and cysW [WP_043221229_1] and CL52_RS13415 [WP_043221231_1] | -
CD2t3pp: Cadmium (Cd+2) transport out via proton antiport (periplasm) | Cadmium [cytosol] + H+ [periplasm] -> H+ [cytosol] + Cadmium [periplasm] | several | - | CL52_RS02970 [WP_003292671_1] or CL52_RS02865 [WP_043218426_1] or dmeF [WP_043221600_1] | -
CD2tpp: Cadmium (+2) transport in via permease (no H+) | Cadmium [periplasm] -> Cadmium [cytosol] | several | - | CL52_RS11950 [WP_041105746_1] | -
COBALT2t3pp: Cobalt (Co+2) transport out via proton antiport (periplasm) | Co2+ [cytosol] + H+ [periplasm] -> H+ [cytosol] + Co2+ [periplasm] | several | - | CL52_RS02970 [WP_003292671_1] or CL52_RS02865 [WP_043218426_1] or dmeF [WP_043221600_1] | -
COBALT2tpp: Cobalt transport in via permease (no H+) | Co2+ [periplasm] -> Co2+ [cytosol] | several | - | CL52_RS11950 [WP_041105746_1] | -
Kt2pp: Potassium transport in via proton symport (periplasm) | H+ [periplasm] + Potassium [periplasm] -> H+ [cytosol] + Potassium [cytosol] | several | - | trkA [WP_041110380_1] or (trkA [WP_041110380_1] and CL52_RS07565 [WP_043219545_1]) | -
Kt3pp: Potassium transport out via proton antiport (periplasm) | Potassium [cytosol] + H+ [periplasm] -> H+ [cytosol] + Potassium [periplasm] | several | - | CL52_RS17025 [WP_043221999_1] or CL52_RS20155 [WP_043222783_1] | -
MN2t3pp: Manganese (Mn+2) transport out via proton antiport (periplasm) | Mn2+ [cytosol] + H+ [periplasm] -> H+ [cytosol] + Mn2+ [periplasm] | several | - | CL52_RS02970 [WP_003292671_1] or CL52_RS02865 [WP_043218426_1] or dmeF [WP_043221600_1] | -
MN2tpp: Manganese transport in via permease (no H+) | Mn2+ [periplasm] -> Mn2+ [cytosol] | several | - | CL52_RS11950 [WP_041105746_1] | -
ZN2t3pp: Zinc (Zn+2) transport out via proton antiport (periplasm) | Zinc [cytosol] + H+ [periplasm] -> H+ [cytosol] + Zinc [periplasm] | several | - | CL52_RS02970 [WP_003292671_1] or CL52_RS02865 [WP_043218426_1] or dmeF [WP_043221600_1] | -
ZN2tpp: Zinc transport in via permease (no H+) | Zinc [periplasm] -> Zinc [cytosol] | several | - | CL52_RS11950 [WP_041105746_1] | -
ZNabcpp: Zinc (Zn+2) transport via ABC system (periplasm) | ATP [cytosol] + H2O [cytosol] + Zinc [periplasm] -> ADP [cytosol] + H+ [cytosol] + Phosphate [cytosol] + Zinc [cytosol] | several | 3.6.3.5 | znuC [WP_041109032_1] and znuB [WP_041109034_1] and znuA [WP_043222715_1] | -